Pathway: Tyrosine metabolism - Elaeis guineensis (African oil palm)
KEGG pathway egu00350
Organism: Elaeis guineensis (African oil palm) (Eukaryotes > Plants > Monocots > Palm family)
Projected from a reference pathway through KEGG orthologs, so not all of it need apply to this organism.
Class: Metabolism > Amino acid metabolism

[Tyrosine degradation, tyrosine => homogentisate (module M00044, complete in this genome)]
1) L-Tyrosine <=> 3-(4-Hydroxyphenyl)pyruvate. L-Tyrosine + 2-Oxoglutarate <=> 3-(4-Hydroxyphenyl)pyruvate + L-Glutamate (R00734, EC 2.6.1.1, 2.6.1.5, 2.6.1.9). Catalysed by aspartate aminotransferase, chloroplastic: 105060235; tyrosine aminotransferase: 105040940, 105059924; histidinol-phosphate aminotransferase: 105058717; aspartate aminotransferase, cytoplasmic: 105044252; aspartate aminotransferase, mitochondrial: 105048107; bifunctional aspartate aminotransferase and glutamate/aspartate-prephenate aminotransferase: 105033000, 105037948.
2) 3-(4-Hydroxyphenyl)pyruvate => Homogentisate. 3-(4-Hydroxyphenyl)pyruvate + Oxygen <=> Homogentisate + CO2 (R02521, EC 1.13.11.27). Catalysed by 4-hydroxyphenylpyruvate dioxygenase: 105035707, 140859118.
3) Homogentisate => 4-Maleylacetoacetate. Homogentisate + Oxygen <=> 4-Maleylacetoacetate (R02519, EC 1.13.11.5). Catalysed by homogentisate 1,2-dioxygenase: 105040979.
4) 4-Maleylacetoacetate <=> 4-Fumarylacetoacetate (R03181, EC 5.2.1.2). Catalysed by maleylacetoacetate isomerase: 105051555, 105051645, 105056742.
5) 4-Fumarylacetoacetate => Acetoacetate + Fumarate. Acetoacetate + Fumarate <=> 4-Fumarylacetoacetate + H2O (R01364, EC 3.7.1.2). Catalysed by fumarylacetoacetase: 105039501.

[Further reactions]
- 3,4-Dihydroxy-L-phenylalanine => Dopamine. 3,4-Dihydroxy-L-phenylalanine <=> Dopamine + CO2 (R02080, EC 4.1.1.28). Catalysed by aromatic-L-amino-acid/L-tryptophan decarboxylase: 105032787, 105043195, 105049782, 105052686, 140855473, 140855474, 140855475, 140855476.
- L-Tyrosine => 3,4-Dihydroxy-L-phenylalanine. Oxygen + 2 L-Tyrosine <=> 2 3,4-Dihydroxy-L-phenylalanine (R00031, EC 1.10.3.1). Catalysed by polyphenol oxidase: 105036082, 105036105, 105036901, 105036904, 105045129, 105048962, 140856973.
- 3,4-Dihydroxy-L-phenylalanine => Dopaquinone. Oxygen + 2 3,4-Dihydroxy-L-phenylalanine <=> 2 Dopaquinone + 2 H2O (R00045, EC 1.10.3.1). Catalysed by polyphenol oxidase: 105036082, 105036105, 105036901, 105036904, 105045129, 105048962, 140856973.
- L-Tyrosine => Tyramine. L-Tyrosine <=> Tyramine + CO2 (R00736, EC 4.1.1.28). Catalysed by aromatic-L-amino-acid/L-tryptophan decarboxylase: 105032787, 105043195, 105049782, 105052686, 140855473, 140855474, 140855475, 140855476.
- Tyramine => 4-Hydroxyphenylacetaldehyde. Tyramine + H2O + Oxygen <=> 4-Hydroxyphenylacetaldehyde + Ammonia + Hydrogen peroxide (R02382, EC 1.4.3.21). Catalysed by primary-amine oxidase: 105034269, 105044125, 105046503, 105055420.
- 3-Fumarylpyruvate => Pyruvate + Fumarate. 3-Fumarylpyruvate + H2O <=> Fumarate + Pyruvate (R01085, EC 3.7.1.5). Catalysed by acylpyruvate hydrolase: 105052542.
- L-Tyrosine => Dopaquinone. 3,4-Dihydroxy-L-phenylalanine + L-Tyrosine + Oxygen <=> Dopaquinone + 3,4-Dihydroxy-L-phenylalanine + H2O (R02078, EC 1.10.3.1). Catalysed by polyphenol oxidase: 105036082, 105036105, 105036901, 105036904, 105045129, 105048962, 140856973.
- 3-(4-Hydroxyphenyl)pyruvate <=> 2-Hydroxy-3-(4-hydroxyphenyl)propenoate (R03342, EC 5.3.2.1). Catalysed by phenylpyruvate tautomerase: 105050858, 105057162.
- Dopamine => 3,4-Dihydroxyphenylacetaldehyde. Dopamine + H2O + Oxygen <=> 3,4-Dihydroxyphenylacetaldehyde + Ammonia + Hydrogen peroxide (R04300, EC 1.4.3.21). Catalysed by primary-amine oxidase: 105034269, 105044125, 105046503, 105055420.
- 3,4-Dihydroxyphenylethyleneglycol <=> 3,4-Dihydroxymandelaldehyde. 3,4-Dihydroxyphenylethyleneglycol + NAD+ <=> 3,4-Dihydroxymandelaldehyde + NADH + H+ (R04880, EC 1.1.1.1). Catalysed by S-(hydroxymethyl)glutathione dehydrogenase / alcohol dehydrogenase: 105041436, 105041437, 105055771, 105059176; alcohol dehydrogenase class-P: 105033106, 105034612, 105036492, 105037800, 105038502, 105038504, 105038505, 105053731.

[Modules complete in this genome]
- Tyrosine degradation, tyrosine => homogentisate (M00044)
